Pathway: Tyrosine metabolism - Clostridium argentinense
KEGG pathway carg00350
Organism: Clostridium argentinense (Prokaryotes > Bacteria > Clostridia > Clostridium)
Derived from the reference map by orthology, which does not show that the pathway is active here.
Class: Metabolism > Amino acid metabolism

Reactions
  L-Tyrosine <=> 3-(4-Hydroxyphenyl)pyruvate. L-Tyrosine + 2-Oxoglutarate <=> 3-(4-Hydroxyphenyl)pyruvate + L-Glutamate (R00734, EC 2.6.1.1). Catalysed by aspartate aminotransferase: RSJ17_12090, RSJ17_14285; aspartate aminotransferase: RSJ17_02305.
  Tyramine => 4-Hydroxyphenylacetaldehyde. Tyramine + H2O + Oxygen <=> 4-Hydroxyphenylacetaldehyde + Ammonia + Hydrogen peroxide (R02382, EC 1.4.3.4). Catalysed by monoamine oxidase: RSJ17_18175.
  Dopamine => 3,4-Dihydroxyphenylacetaldehyde. Dopamine + H2O + Oxygen <=> 3,4-Dihydroxyphenylacetaldehyde + Ammonia + Hydrogen peroxide (R04300, EC 1.4.3.4). Catalysed by monoamine oxidase: RSJ17_18175.
  3-Methoxytyramine => 3-Methoxy-4-hydroxyphenylacetaldehyde. 3-Methoxytyramine + H2O + Oxygen <=> 3-Methoxy-4-hydroxyphenylacetaldehyde + Hydrogen peroxide + Ammonia (R04890, EC 1.4.3.4). Catalysed by monoamine oxidase: RSJ17_18175.
  L-Noradrenaline => 3,4-Dihydroxymandelaldehyde. L-Noradrenaline + H2O + Oxygen <=> 3,4-Dihydroxymandelaldehyde + Ammonia + Hydrogen peroxide (R02532, EC 1.4.3.4). Catalysed by monoamine oxidase: RSJ17_18175.
  L-Normetanephrine => 3-Methoxy-4-hydroxyphenylglycolaldehyde. L-Normetanephrine + H2O + Oxygen <=> 3-Methoxy-4-hydroxyphenylglycolaldehyde + Ammonia + Hydrogen peroxide (R04893, EC 1.4.3.4). Catalysed by monoamine oxidase: RSJ17_18175.
  L-Adrenaline => 3,4-Dihydroxymandelaldehyde. L-Adrenaline + H2O + Oxygen <=> 3,4-Dihydroxymandelaldehyde + Methylamine + Hydrogen peroxide (R02919, EC 1.4.3.4). Catalysed by monoamine oxidase: RSJ17_18175.
  L-Metanephrine => 3-Methoxy-4-hydroxyphenylglycolaldehyde. L-Metanephrine + H2O + Oxygen <=> 3-Methoxy-4-hydroxyphenylglycolaldehyde + Hydrogen peroxide + Methylamine (R04894, EC 1.4.3.4). Catalysed by monoamine oxidase: RSJ17_18175.
  3,4-Dihydroxyphenylethyleneglycol <=> 3,4-Dihydroxymandelaldehyde. 3,4-Dihydroxyphenylethyleneglycol + NAD+ <=> 3,4-Dihydroxymandelaldehyde + NADH + H+ (R04880, EC 1.1.1.1). Catalysed by S-(hydroxymethyl)glutathione dehydrogenase / alcohol dehydrogenase: RSJ17_17045; acetaldehyde dehydrogenase / alcohol dehydrogenase: RSJ17_04940.
